# O-Antigen nucleotide sugar biosynthesis - Trueperella pecoris
KEGG pathway tpec00541
Organism: Trueperella pecoris (Prokaryotes > Bacteria > Actinomycetota > Trueperella)
Projected from a reference pathway through KEGG orthologs, so not all of it need apply to this organism.
Class: Metabolism > Glycan biosynthesis and metabolism

[dTDP-L-Rha biosynthesis, Glc-1P => dTDP-L-Rha (module M00793, complete in this genome)]
Step 1: D-Glucose 1-phosphate => dTDP-glucose. dTTP + D-Glucose 1-phosphate <=> Diphosphate + dTDP-glucose (R02328, EC 2.7.7.24). Catalysed by glucose-1-phosphate thymidylyltransferase: rfbA (HLG82_01910).
Step 2: dTDP-glucose => dTDP-4-oxo-6-deoxy-D-glucose. dTDP-glucose <=> dTDP-4-oxo-6-deoxy-D-glucose + H2O (R06513, EC 4.2.1.46). Catalysed by dTDP-glucose 4,6-dehydratase: rfbB (HLG82_01795).
Step 3: dTDP-4-oxo-6-deoxy-D-glucose <=> dTDP-4-dehydro-beta-L-rhamnose (R06514, EC 5.1.3.13). Catalysed by dTDP-4-dehydrorhamnose 3,5-epimerase: HLG82_04160.
Step 4: dTDP-4-dehydro-beta-L-rhamnose => dTDP-L-rhamnose. dTDP-L-rhamnose + NADP+ <=> dTDP-4-dehydro-beta-L-rhamnose + NADPH + H+ (R02777, EC 1.1.1.133). Catalysed by dTDP-4-dehydrorhamnose reductase: rfbD (HLG82_01905).

[Further reactions]
UDP-2-acetamido-3-amino-2,3-dideoxy-alpha-D-glucuronate => UDP-2,3-diacetamido-2,3-dideoxy-alpha-D-glucuronate. Acetyl-CoA + UDP-2-acetamido-3-amino-2,3-dideoxy-alpha-D-glucuronate <=> CoA + UDP-2,3-diacetamido-2,3-dideoxy-alpha-D-glucuronate (R10100, EC 2.3.1.201). Catalysed by UDP-2-acetamido-3-amino-2,3-dideoxy-glucuronate N-acetyltransferase: HLG82_01810.
UDP-N-acetyl-alpha-D-glucosamine <=> UDP-N-acetyl-D-mannosamine (R00420, EC 5.1.3.14). Catalysed by UDP-N-acetylglucosamine 2-epimerase (non-hydrolysing): wecB (HLG82_01855).
D-Mannose 1-phosphate <=> GDP-mannose. GTP + D-Mannose 1-phosphate <=> Diphosphate + GDP-mannose (R00885, EC 2.7.7.13). Catalysed by mannose-1-phosphate guanylyltransferase: HLG82_02810.
N-Acetyl-alpha-D-glucosamine 1-phosphate => UDP-N-acetyl-alpha-D-glucosamine. UTP + N-Acetyl-alpha-D-glucosamine 1-phosphate <=> Diphosphate + UDP-N-acetyl-alpha-D-glucosamine (R00416, EC 2.7.7.23). Catalysed by bifunctional UDP-N-acetylglucosamine pyrophosphorylase / glucosamine-1-phosphate N-acetyltransferase: HLG82_01090.

[Modules complete in this genome]
dTDP-L-Rha biosynthesis, Glc-1P => dTDP-L-Rha (M00793)
